A KEGG organism pathway
Organism: Halobaculum magnesiiphilum (Prokaryotes > Archaea > Methanobacteriota > Halobaculum)
Genes are placed on KEGG's reference pathway by orthology. The organism may not use every step.

Reactions:
- 3-Oxopropanoate => Acetyl-CoA. 3-Oxopropanoate + CoA + NAD+ <=> Acetyl-CoA + CO2 + NADH + H+ (R00705, EC 1.2.1.18, 1.2.1.27). Catalysed by malonate-semialdehyde dehydrogenase (acetylating) / methylmalonate-semialdehyde dehydrogenase: K6T50_02630.
- 3-Oxopropanoate => Acetyl-CoA. 3-Oxopropanoate + CoA + NADP+ <=> Acetyl-CoA + CO2 + NADPH + H+ (R00706, EC 1.2.1.18). Catalysed by malonate-semialdehyde dehydrogenase (acetylating) / methylmalonate-semialdehyde dehydrogenase: K6T50_02630.
- beta-Alanine <=> 3-Oxopropanoate. beta-Alanine + 2-Oxoglutarate <=> 3-Oxopropanoate + L-Glutamate (R00908, EC 2.6.1.19). Catalysed by 4-aminobutyrate aminotransferase: K6T50_06295.
- beta-Alanine => D-4'-Phosphopantothenate. ATP + (R)-4-Phosphopantoate + beta-Alanine <=> AMP + Diphosphate + D-4'-Phosphopantothenate (R09379, EC 6.3.2.36). Catalysed by 4-phosphopantoate---beta-alanine ligase: K6T50_11100.
- L-Aspartate => beta-Alanine. L-Aspartate <=> beta-Alanine + CO2 (R00489, EC 4.1.1.11). Catalysed by tyrosine decarboxylase / aspartate 1-decarboxylase: mfnA (K6T50_00155).
- 3-Ureidopropionate <=> beta-Alanine. 3-Ureidopropionate + H2O <=> beta-Alanine + CO2 + Ammonia (R00905, EC 3.5.1.6). Catalysed by beta-ureidopropionase / N-carbamoyl-L-amino-acid hydrolase: K6T50_02025, K6T50_11455.
- 3-Aminopropanal => beta-Alanine. 3-Aminopropanal + NAD+ + H2O <=> beta-Alanine + NADH + H+ (R00904, EC 1.2.1.3). Catalysed by aldehyde dehydrogenase (NAD+): K6T50_05835.
- 4-Aminobutyraldehyde => 4-Aminobutanoate. 4-Aminobutyraldehyde + NAD+ + H2O <=> 4-Aminobutanoate + NADH + H+ (R02549, EC 1.2.1.3). Catalysed by aldehyde dehydrogenase (NAD+): K6T50_05835.

Name of this pathway: beta-Alanine metabolism - Halobaculum magnesiiphilum
KEGG pathway hmp00410
Class: Metabolism > Metabolism of other amino acids
